Organism: Carica papaya
Source: MapMan bin assignment (PLAZA 5.0)

Genes assigned to this bin (1):
- Cpa.g.sc19.179

MapMan bin: RNA biosynthesis > RNA polymerase II-dependent transcription > transcription elongation > ELONGATOR transcription elongation complex > component ELP4
Identifier: 15.3.5.2.4
Parent bin: RNA biosynthesis > RNA polymerase II-dependent transcription > transcription elongation > ELONGATOR transcription elongation complex
